# Protein homeostasis > ubiquitin-proteasome system > membrane-associated protein degradation > ER-associated protein degradation (ERAD) > substrate processing > ubiquitin-binding adaptor (UFD3)

Organism: Zea mays
Source: MapMan bin assignment (MapMan store resource 537)

Genes assigned to this bin (1):
- LOC100382771 (transducin family protein / WD-40 repeat family protein)

Identifier: 19.2.4.2.3.2
Parent bin: Protein homeostasis > ubiquitin-proteasome system > membrane-associated protein degradation > ER-associated protein degradation (ERAD) > substrate processing
